A KEGG organism pathway
Organism: Pantoea anthophila (Prokaryotes > Bacteria > Enterobacteria > Pantoea)
The steps and any description are KEGG's general ones. This genome's genes are matched to them by orthology.
Only part of this genome's gene assignments is listed here.

Reactions:
- L-Tyrosine <=> 3-(4-Hydroxyphenyl)pyruvate. L-Tyrosine + 2-Oxoglutarate <=> 3-(4-Hydroxyphenyl)pyruvate + L-Glutamate (R00734, EC 2.6.1.1, 2.6.1.57, 2.6.1.9). Catalysed by aspartate aminotransferase: OJ965_14595; histidinol-phosphate aminotransferase: hisC (OJ965_09170); aromatic-amino-acid transaminase: OJ965_19510.
- Prephenate => 3-(4-Hydroxyphenyl)pyruvate. Prephenate + NAD+ <=> 3-(4-Hydroxyphenyl)pyruvate + CO2 + NADH + H+ (R01728, EC 1.3.1.12). Catalysed by chorismate mutase / prephenate dehydrogenase: tyrA (OJ965_06840).

Name of this pathway: Novobiocin biosynthesis - Pantoea anthophila
KEGG pathway pano00401
Class: Metabolism > Biosynthesis of other secondary metabolites
